# Amino acid metabolism > degradation > proline > delta-1-pyrroline-5-carboxylate dehydrogenase

Organism: Beta vulgaris
Source: MapMan bin assignment (PLAZA 5.0)

Genes assigned to this bin (1):
- EL10Ac5g10953

Identifier: 4.2.3.2
Parent bin: Amino acid metabolism > degradation > proline
